pyrimidine deoxyribonucleotide phosphorylation

Organism: Synechococcus sp. PCC 11901
Source: CyanoCyc_PCC11901 (gene list; steps from MetaCyc) (computationally predicted pathway/genome database)

Reactions in order:
1. ATP + dCMP => ADP + dCDP (EC 2.7.4.25, 2.7.4.14, 2.7.4.13; RXN-7913)
2. ATP + dCDP => ADP + dCTP (EC 2.7.4.6; DCDPKIN-RXN)
3. ATP + dTMP => ADP + dTDP (EC 2.7.4.12, 2.7.4.13, 2.7.4.9; DTMPKI-RXN)
4. ATP + dTDP => ADP + dTTP (EC 2.7.4.6; DTDPKIN-RXN)

Genes (3): FEK30_RS10765, FEK30_RS05785, FEK30_RS08165

Identifier: PWY-7197
Pathway class: Metabolic Clusters; Pyrimidine Nucleotide Salvage
Part of: superpathway of pyrimidine deoxyribonucleoside salvage
Expected taxonomic range: Eukaryota; Bacteria; Archaea
